EMBL GEMs Saccharomonospora xinjiangensis XJ 54: Fatty Acid Metabolism
Organism: Saccharomonospora xinjiangensis XJ 54
10 reactions and 5 genes.
The model file names no subsystems; reactions are grouped by the subsystem or pathway that their identifiers have in BiGG, VMH, KEGG or MetaCyc, so a group may be only a fragment of its pathway.

reaction | equation | compartment | EC | gene rule | PMID
FAO10 | ATP + 9 CoA + 7 FAD + 8 H2O + 8 NAD+ + Octadecenoate (n-C18:1) -> 9 Acetyl-CoA + AMP + 7 FADH2 + 8 H+ + 8 NADH + Diphosphate | cytosol | - | WP_006239487.1 and WP_006239488.1 and WP_006239686.1 and WP_006239698.1 | -
FAO11 | ATP + 8 CoA + 6 FAD + 7 H2O + Hexadecenoate (n-C16:1) + 7 NAD+ -> 8 Acetyl-CoA + AMP + 6 FADH2 + 7 H+ + 7 NADH + Diphosphate | cytosol | - | WP_006239487.1 and WP_006239488.1 and WP_006239686.1 and WP_006239698.1 | -
FAS140: Fatty acid synthase  n C140 | Dodecanoate (n-C12:0) + 3 H+ + Malonyl-CoA + 2 NADPH -> CO2 + CoA + H2O + 2 NADP+ + Tetradecanoate (n-C14:0) | cytosol | 2.3.1.85 | WP_006237318.1 | -
FAO1: Fatty acid oxidation (tetradecanoate) | ATP + 7 CoA + 6 FAD + 6 H2O + 6 NAD+ + Tetradecanoate (n-C14:0) -> 7 Acetyl-CoA + AMP + 6 FADH2 + 6 H+ + 6 NADH + Diphosphate | cytosol | - | WP_006239487.1 and WP_006239488.1 and WP_006239686.1 and WP_006239698.1 | -
PLCD | H2O + Phosphatidyl 1D myo inositol -> 1,2-Diacyl-sn-glycerol (dihexadecanoyl, n-C16:0) + H+ + 1D-myo-Inositol 1-phosphate | cytosol | - | - | -
PLIPA1E160 | H2O + Phosphatidylethanolamine (dihexadecanoyl, n-C16:0) -> 2-Acyl-sn-glycero-3-phosphoethanolamine (n-C16:0) + H+ + Hexadecanoate (n-C16:0) | cytosol | 3.1.1.32 | - | -
FAO2: Fatty acid oxidation (n-C16:0) | ATP + 8 CoA + 7 FAD + 7 H2O + Hexadecanoate (n-C16:0) + 7 NAD+ -> 8 Acetyl-CoA + AMP + 7 FADH2 + 7 H+ + 7 NADH + Diphosphate | cytosol | - | WP_006239487.1 and WP_006239488.1 and WP_006239686.1 and WP_006239698.1 | -
PLIPA1E180 | H2O + Phosphatidylethanolamine (dioctadecanoyl, n-C18:0) -> 2-Acyl-sn-glycero-3-phosphoethanolamine (n-C18:0) + H+ + Octadecanoate (n-C18:0) | cytosol | 3.1.1.32 | - | -
FAO3: Fatty acid oxidation (octadecanoate) | ATP + 9 CoA + 8 FAD + 8 H2O + 8 NAD+ + Octadecanoate (n-C18:0) -> 9 Acetyl-CoA + AMP + 8 FADH2 + 8 H+ + 8 NADH + Diphosphate | cytosol | - | WP_006239487.1 and WP_006239488.1 and WP_006239686.1 and WP_006239698.1 | -
FAS200 | 3 H+ + Malonyl-CoA + 2 NADPH + Octadecanoate (n-C18:0) -> CO2 + CoA + H2O + 2 NADP+ + Arachidic acid | cytosol | - | - | -

Genes: WP_006239487.1, WP_006239488.1, WP_006239686.1, WP_006239698.1, WP_006237318.1